lisinopril pharmacodynamics pathway
Chinchilla lanigera, Rat Genome Database Pathway Ontology annotations

The pathway of lisinopril-target interaction and of the biochemical or physiological responses to drug. The drug is an ACE inhibitor used for the treatment of hypertension and also for other cardiovascular and kidney diseases. Genetic variations can cause differences in the response of the organism to the drug.

Identifier: PW:0001720
Parent terms: is a ACE inhibitor pharmacodynamics pathway; is a lisinopril drug pathway
Evidence codes: ISO sequence orthology

Genes annotated directly (3):
- Ren (renin): ISO from SMPDB
- Agtr1 (angiotensin II receptor type 1): ISO from SMPDB
- Agt (angiotensinogen): ISO from SMPDB
